AGORA2 Parabacteroides johnsonii CL02T12C29: Ubiquinone and other terpenoid-quinone biosynthesis
Organism: Parabacteroides johnsonii CL02T12C29
22 reactions and 12 genes.
Reactions are grouped by the subsystem they have in other AGORA2 strains.

1. Chorismate pyruvate lyase (CHRPL), EC 4.1.3.40
   chorismate => 4-hydroxybenzoate + Pyruvate  (cytoplasm)
   MetaNetX MNXR1161

2. Hydroxybenzoate octaprenyltransferase (HBZOPT), EC 2.5.1.39
   4-hydroxybenzoate + all-trans-Octaprenyl diphosphate => 3-Octaprenyl-4-hydroxybenzoate + Diphosphate  (cytoplasm)
   MetaNetX MNXR55621

3. Octaprenyl-hydroxybenzoate decarboxylase (OPHBDC), EC 4.1.1.-
   3-Octaprenyl-4-hydroxybenzoate + H+ => 2-Octaprenylphenol + CO2  (cytoplasm)
   Genes: WP_008157496.1
   MetaNetX MNXR3978

4. 2-Octaprenylphenol hydroxylase (anaerobic) (OPHHX3)
   2-Octaprenylphenol + 2 ATP + 3 H2O + NAD+ => 2-Octaprenyl-6-hydroxyphenol + 2 ADP + 3 H+ + NADH + 2 phosphate  (cytoplasm)
   MetaNetX MNXR3981

5. 2-octaprenyl-6-hydroxyphenol methylase (OHPHM), EC 2.1.1.222, 2.1.1.64
   2-Octaprenyl-6-hydroxyphenol + S-Adenosyl-L-methionine => 2-Octaprenyl-6-methoxyphenol + S-Adenosyl-L-homocysteine + H+  (cytoplasm)
   MetaNetX MNXR3953

6. 2-octaprenyl-6-methoxyphenol hydroxylase (anaerobic) (OMPHHX3), EC 1.14.13.-
   2-Octaprenyl-6-methoxyphenol + 2 ATP + 3 H2O + NAD+ => 2-Octaprenyl-6-methoxy-1,4-benzoquinol + 2 ADP + 3 H+ + NADH + 2 phosphate  (cytoplasm)

7. 2-Octaprenyl-6-methoxy-benzoquinol methylase (OMBZLM), EC 2.1.1.201
   2-Octaprenyl-6-methoxy-1,4-benzoquinol + S-Adenosyl-L-methionine => 2-Octaprenyl-3-methyl-6-methoxy- 1,4-benzoquinol + S-Adenosyl-L-homocysteine + H+  (cytoplasm)
   MetaNetX MNXR69584

8. 2-Octaprenyl-3-methyl-6-methoxy-1,4-benzoquinol hydroxylase (anaerobic) (OMMBLHX3), EC 1.14.13.-
   2-Octaprenyl-3-methyl-6-methoxy- 1,4-benzoquinol + 2 ATP + 3 H2O + NAD+ => 2-Octaprenyl-3-methyl-5-hydroxy-6-methoxy-1,4-benzoquinol + 2 ADP + 3 H+ + NADH + 2 phosphate  (cytoplasm)
   MetaNetX MNXR69587

9. 3-Dimethylubiquinonol 3-methyltransferase (DMQMT), EC 2.1.1.64
   2-Octaprenyl-3-methyl-5-hydroxy-6-methoxy-1,4-benzoquinol + S-Adenosyl-L-methionine => S-Adenosyl-L-homocysteine + H+ + Ubiquinol-8  (cytoplasm)
   MetaNetX MNXR1632

10. 2-heptaprenyl-1,4-naphthoquinone methyltransferase (EC 2.1.1.163) (PHYQS), EC 2.1.1.-
   S-Adenosyl-L-methionine + Demethylphylloquinone <=> S-Adenosyl-L-homocysteine + H+ + phylloquinone  (cytoplasm)
   Genes: HMPREF1077_RS11610 or HMPREF1077_RS11585
   MetaNetX MNXR74897

11. isochorismate synthase (ICHORS), EC 5.4.99.6
   chorismate <=> Isochorismate  (cytoplasm)
   Genes: 999419.3.3255.peg
   MetaNetX MNXR3070

12. 2-succinyl-5-enolpyruvyl-6-hydroxy-3-cyclohexene-1-carboxylic-acid synthase (SEPHCHS), EC 2.2.1.9
   2-Oxoglutarate + H+ + Isochorismate => 2-Succinyl-5-enolpyruvyl-6-hydroxy-3-cyclohexene-1-carboxylate + CO2  (cytoplasm)
   Genes: 999419.3.3279.peg
   MetaNetX MNXR57284

13. 2-succinyl-6-hydroxy-2,4-cyclohexadiene-1-carboxylate synthase (SHCHCS3), EC 4.2.99.20
   2-Succinyl-5-enolpyruvyl-6-hydroxy-3-cyclohexene-1-carboxylate => 2-Succinyl-6-hydroxy-2,4-cyclohexadiene-1-carboxylate + Pyruvate  (cytoplasm)
   Genes: 999419.3.3254.peg
   MetaNetX MNXR57288

14. O-succinylbenzoate-CoA synthase (SUCBZS), EC 4.2.1.-
   2-Succinyl-6-hydroxy-2,4-cyclohexadiene-1-carboxylate => H2O + o-Succinylbenzoate  (cytoplasm)
   Genes: 999419.3.3281.peg
   MetaNetX MNXR4945

15. o-succinylbenzoate-CoA ligase (SUCBZL), EC 6.2.1.26
   ATP + CoA + o-Succinylbenzoate => AMP + Diphosphate + O-Succinylbenzoyl-CoA  (cytoplasm)
   Genes: 999419.3.3282.peg
   MetaNetX MNXR4944

16. 1,4-dihydroxy-2-naphthoyl-CoA synthase (DHNAS)
   H+ + O-Succinylbenzoyl-CoA => 1,4-Dihydroxy-2-naphthoyl-CoA + H2O  (cytoplasm)
   Genes: HMPREF1077_RS15970

17. naphthoate synthase (NPHS), EC 4.1.3.36
   O-Succinylbenzoyl-CoA => CoA + 1,4-Dihydroxy-2-naphthoate  (cytoplasm)
   Genes: 999419.3.3280.peg
   MetaNetX MNXR3857

18. 1,4-dihydroxy-2-naphthoate octaprenyltransferase (EC 2.5.1.74) (DHNAOPT)
   1,4-Dihydroxy-2-naphthoate + Phytyl diphosphate <=> CO2 + Demethylphylloquinone + H+ + Diphosphate  (cytoplasm)
   Genes: WP_036607485.1
   MetaNetX MNXR74896

19. 1,4-dihydroxy-2-naphthoate octaprenyltransferase (DHNAOT)
   1,4-Dihydroxy-2-naphthoate + all-trans-Octaprenyl diphosphate => 2-Demethylmenaquinone 8 + CO2 + H+ + Diphosphate  (cytoplasm)
   Genes: 999419.3.1328.peg

20. S-adenosylmethione:2-demthylmenaquinone methyltransferase (menaquinone 8) (AMMQT8)
   2-Demethylmenaquinone 8 + S-Adenosyl-L-methionine => S-Adenosyl-L-homocysteine + H+ + Menaquinone 8  (cytoplasm)
   Genes: HMPREF1077_RS11610 or HMPREF1077_RS11585

21. 1,4-dihydroxy-2-naphthoate octaprenyltransferase (DHNAOT4), EC 2.5.1.74
   1,4-Dihydroxy-2-naphthoate + H+ + all-trans-Octaprenyl diphosphate => 2-Demethylmenaquinol 8 + CO2 + Diphosphate  (cytoplasm)
   Genes: WP_036607485.1
   MetaNetX MNXR55224

22. S-adenosylmethione:2-demthylmenaquinole methyltransferase (menaquinone 8) (AMMQLT8), EC 2.1.1.163
   2-Demethylmenaquinol 8 + S-Adenosyl-L-methionine => S-Adenosyl-L-homocysteine + H+ + Menaquinol 8  (cytoplasm)
   MetaNetX MNXR710